Organism: Saccharopolyspora aridisoli. Proteins placed by automatic annotation (unreviewed entries).

Sub-pathway: S-adenosylmethioninamine from S-adenosyl-L-methionine
Step 1 of 1: adenosylmethionine decarboxylase (EC 4.1.1.50). Genes: speD (E1161_25330, A0A4R4UHD2)
  S-adenosyl-L-methionine + H(+) = S-adenosyl 3-(methylsulfanyl)propylamine + CO2 [RHEA:15981]

Pathway: S-adenosylmethioninamine biosynthesis (amine and polyamine biosynthesis) in Saccharopolyspora aridisoli.
